Lipid metabolism > fatty acid biosynthesis > acetyl-CoA generation > plastidial pyruvate dehydrogenase complex > dihydrolipoamide acetyltransferase component E2
Triticum aestivum, MapMan bin assignment (PLAZA 5.0)

Identifier: 5.1.2.2.2
Parent bin: Lipid metabolism > fatty acid biosynthesis > acetyl-CoA generation > plastidial pyruvate dehydrogenase complex

Genes assigned to this bin (10):
LOC123121487, LOC123071195, LOC123111014, LOC123111930, LOC123103709, LOC123120043, LOC123105658, LOC123102902, LOC123113978, LOC123123478
